Pathway: Pyruvate metabolism - Pseudomonas syringae pv. tomato DC3000
KEGG pathway pst00620
Organism: Pseudomonas syringae pv. tomato DC3000 (Prokaryotes > Bacteria > other Gammaproteobacteria > Pseudomonas)
The steps and any description are KEGG's general ones. This genome's genes are matched to them by orthology.
Class: Metabolism > Carbohydrate metabolism

## Pyruvate oxidation, pyruvate => acetyl-CoA (module M00307, complete in this genome)
(1) Pyruvate + Thiamin diphosphate => 2-(alpha-Hydroxyethyl)thiamine diphosphate. Pyruvate + Thiamin diphosphate <=> 2-(alpha-Hydroxyethyl)thiamine diphosphate + CO2 (R00014, EC 1.2.4.1). Catalysed by pyruvate dehydrogenase E1 component: aceE-1 (PSPTO_3860), aceE-2 (PSPTO_5005).
(2) 2-(alpha-Hydroxyethyl)thiamine diphosphate + Enzyme N6-(lipoyl)lysine <=> [Dihydrolipoyllysine-residue acetyltransferase] S-acetyldihydrolipoyllysine + Thiamin diphosphate (R03270, EC 1.2.4.1). Catalysed by pyruvate dehydrogenase E1 component: aceE-1, aceE-2.
(3) [Dihydrolipoyllysine-residue acetyltransferase] S-acetyldihydrolipoyllysine <=> Acetyl-CoA + Enzyme N6-(dihydrolipoyl)lysine. Acetyl-CoA + Enzyme N6-(dihydrolipoyl)lysine <=> CoA + [Dihydrolipoyllysine-residue acetyltransferase] S-acetyldihydrolipoyllysine (R02569, EC 2.3.1.12). Catalysed by pyruvate dehydrogenase E2 component (dihydrolipoyllysine-residue acetyltransferase): aceF (PSPTO_5006).
Alternative to steps 1-3: Pyruvate => Acetyl-CoA. Pyruvate + CoA + NAD+ <=> Acetyl-CoA + CO2 + NADH + H+ (R00209, EC 1.2.1.104). Catalysed by pyruvate dehydrogenase E1 component: aceE-1, aceE-2; dihydrolipoyl dehydrogenase: lpdA (PSPTO_2201); pyruvate dehydrogenase E2 component (dihydrolipoyllysine-residue acetyltransferase): aceF.
(4) Enzyme N6-(dihydrolipoyl)lysine <=> Enzyme N6-(lipoyl)lysine. Enzyme N6-(dihydrolipoyl)lysine + NAD+ <=> Enzyme N6-(lipoyl)lysine + NADH + H+ (R07618, EC 1.8.1.4). Catalysed by dihydrolipoyl dehydrogenase: lpdA.

## Phosphate acetyltransferase-acetate kinase pathway, acetyl-CoA => acetate (module M00579, complete in this genome)
(1) Acetyl-CoA <=> Acetyl phosphate. Acetyl-CoA + Orthophosphate <=> CoA + Acetyl phosphate (R00230, EC 2.3.1.8). Catalysed by phosphate acetyltransferase: pta (PSPTO_1169).
(2) Acetyl phosphate <=> Acetate. ATP + Acetate <=> ADP + Acetyl phosphate (R00315, EC 2.7.2.1). Catalysed by acetate kinase: tdcD (PSPTO_1669).

## C4-dicarboxylic acid cycle, NADP - malic enzyme type (module M00172, partly present)
(1) Phosphoenolpyruvate => Oxaloacetate. Orthophosphate + Oxaloacetate <=> H2O + Phosphoenolpyruvate + CO2 (R00345, EC 4.1.1.31). Catalysed by phosphoenolpyruvate carboxylase: ppc (PSPTO_1508).
(2) Oxaloacetate <=> (S)-Malate. Reaction R00343. No gene is listed for this step.
(3) (S)-Malate <=> Pyruvate + CO2. (S)-Malate + NADP+ <=> Pyruvate + CO2 + NADPH + H+ (R00216, EC 1.1.1.40). Catalysed by malate dehydrogenase (oxaloacetate-decarboxylating)(NADP+): PSPTO_5134.
(4) Pyruvate <=> Phosphoenolpyruvate. Reaction R00206. No gene is listed for this step.

## Further reactions
Pyruvate <=> Phosphoenolpyruvate. ATP + Pyruvate + H2O <=> AMP + Phosphoenolpyruvate + Orthophosphate (R00199, EC 2.7.9.2). Catalysed by pyruvate, water dikinase: ppsA (PSPTO_2292).
Phosphoenolpyruvate => Pyruvate. ATP + Pyruvate <=> ADP + Phosphoenolpyruvate (R00200, EC 2.7.1.40). Catalysed by pyruvate kinase: pyk (PSPTO_4337).
Acetate <=> Acetyl adenylate. ATP + Acetate <=> Diphosphate + Acetyl adenylate (R00316, EC 6.2.1.1). Catalysed by acetyl-CoA synthetase: acs (PSPTO_1825).
Acetyl adenylate <=> Acetyl-CoA. Acetyl adenylate + CoA <=> AMP + Acetyl-CoA (R00236, EC 6.2.1.1). Catalysed by acetyl-CoA synthetase: acs.
Acetyl-CoA => Acetoacetyl-CoA. 2 Acetyl-CoA <=> CoA + Acetoacetyl-CoA (R00238, EC 2.3.1.9). Catalysed by acetyl-CoA C-acetyltransferase: PSPTO_0744, phbA-1 (PSPTO_0957), PSPTO_2940, phbA-2 (PSPTO_3164).
Acetyl-CoA => (S)-Malate. (S)-Malate + CoA <=> Acetyl-CoA + H2O + Glyoxylate (R00472, EC 2.3.3.9). Catalysed by malate synthase: glcB-1 (PSPTO_0480), glcB-2 (PSPTO_3559).
(S)-Malate <=> Pyruvate. (S)-Malate + NAD+ <=> Pyruvate + CO2 + NADH + H+ (R00214, EC 1.1.1.38). Catalysed by malate dehydrogenase (oxaloacetate-decarboxylating): sfcA (PSPTO_3924).
Pyruvate => Oxaloacetate. ATP + Pyruvate + HCO3- <=> ADP + Orthophosphate + Oxaloacetate (R00344, EC 6.4.1.1). Catalysed by pyruvate carboxylase subunit A: PSPTO_5511; pyruvate carboxylase subunit B: oadA (PSPTO_5510).
Oxaloacetate => Pyruvate. Oxaloacetate <=> Pyruvate + CO2 (R00217, EC 4.1.1.112). Catalysed by oxaloacetate decarboxylase: PSPTO_1443.
Pyruvate => Acetate. Pyruvate + Ubiquinone + H2O <=> Acetate + Ubiquinol + CO2 (R03145, EC 1.2.5.1). Catalysed by pyruvate dehydrogenase (quinone): poxB (PSPTO_2510).
Acetate <=> Acetyl-CoA. Succinyl-CoA + Acetate <=> Acetyl-CoA + Succinate (R10343, EC 2.8.3.18). Catalysed by succinyl-CoA:acetate CoA-transferase: PSPTO_5465.
Acetyl-CoA => Malonyl-CoA. ATP + Acetyl-CoA + HCO3- <=> ADP + Orthophosphate + Malonyl-CoA (R00742, EC 6.4.1.2). Catalysed by acetyl-CoA carboxylase, biotin carboxylase subunit: accC-1 (PSPTO_2921), accC-2 (PSPTO_4861); acetyl-CoA carboxylase carboxyl transferase subunit alpha: accA (PSPTO_1550); acetyl-CoA carboxylase carboxyl transferase subunit beta: accD (PSPTO_3815); acetyl-CoA carboxylase biotin carboxyl carrier protein: PSPTO_2918, PSPTO_2922, accB (PSPTO_4860); acetyl-CoA/propionyl-CoA/long-chain acyl-CoA carboxylase, biotin carboxylase, biotin carboxyl carrier protein: PSPTO_5381.
Acetyl-CoA => alpha-Isopropylmalate. alpha-Isopropylmalate + CoA <=> Acetyl-CoA + 3-Methyl-2-oxobutanoic acid + H2O (R01213, EC 2.3.3.13). Catalysed by 2-isopropylmalate synthase: leuA (PSPTO_1444).
Oxaloacetate <=> Phosphoenolpyruvate. ATP + Oxaloacetate <=> ADP + Phosphoenolpyruvate + CO2 (R00341, EC 4.1.1.49). Catalysed by phosphoenolpyruvate carboxykinase (ATP): pckA (PSPTO_0239).
Phosphoenolpyruvate => Pyruvate. Nucleoside triphosphate + Pyruvate <=> NDP + Phosphoenolpyruvate (R02320, EC 2.7.1.40). Catalysed by pyruvate kinase: pyk.
(S)-Malate <=> Fumarate. (S)-Malate <=> Fumarate + H2O (R01082, EC 4.2.1.2). Catalysed by fumarate hydratase, class I: PSPTO_4339; fumarate hydratase, class II: fumC-1 (PSPTO_1731), fumC-2 (PSPTO_4461).
(S)-Malate <=> Oxaloacetate. (S)-Malate + FAD <=> Oxaloacetate + FADH2 (R01257, EC 1.1.5.4). Catalysed by malate dehydrogenase (quinone): mqo (PSPTO_1136).
Ethanol <=> Acetaldehyde. Ethanol + NADP+ <=> Acetaldehyde + NADPH + H+ (R00746, EC 1.1.1.2). Catalysed by alcohol dehydrogenase (NADP+): PSPTO_2182, PSPTO_2697.
Acetaldehyde <=> Acetate. Acetaldehyde + NAD+ + H2O <=> Acetate + NADH + H+ (R00710, EC 1.2.1.3). Catalysed by aldehyde dehydrogenase (NAD+): PSPTO_1881, PSPTO_3644.
Acetaldehyde <=> Acetate. Acetaldehyde + NADP+ + H2O <=> Acetate + NADPH + H+ (R00711, EC 1.2.1.-). Catalysed by aldehyde dehydrogenase: PSPTO_0728.
Ethanol <=> Acetaldehyde. Ethanol + NAD+ <=> Acetaldehyde + NADH + H+ (R00754, EC 1.1.1.1). Catalysed by S-(hydroxymethyl)glutathione dehydrogenase / alcohol dehydrogenase: adhC (PSPTO_1558); alcohol dehydrogenase: adhB (PSPTO_4285).
(R)-S-Lactoylglutathione => (R)-Lactate. (R)-S-Lactoylglutathione + H2O <=> Glutathione + (R)-Lactate (R01736, EC 3.1.2.6). Catalysed by hydroxyacylglutathione hydrolase: PSPTO_3714.
(R)-Lactaldehyde <=> Methylglyoxal. (R)-Lactaldehyde + NAD+ <=> Methylglyoxal + NADH + H+ (R02527, EC 1.1.1.79). Catalysed by glyoxylate/hydroxypyruvate reductase: PSPTO_0258.
(R)-S-Lactoylglutathione <=> Methylglyoxal. (R)-S-Lactoylglutathione <=> Glutathione + Methylglyoxal (R02530, EC 4.4.1.5). Catalysed by lactoylglutathione lyase: gloA (PSPTO_3106).

## Other genes on the map
PSPTO_1215: D-isomer specific 2-hydroxyacid dehydrogenase family protein [K00090; EC 1.1.1.79, 1.1.1.81, 1.1.1.215]

## Compounds on the reference map, across all species
Pyruvate; Acetyl-CoA; Acetate; Oxaloacetate; Succinate; Formate; Thiamin diphosphate; Phosphoenolpyruvate; Malonyl-CoA; Acetaldehyde; Fumarate; (S)-Malate; (S)-Lactate; Acetyl phosphate; (R)-Lactate; Acetoacetyl-CoA; (S)-Lactaldehyde; Ethanol; Methylglyoxal; (R)-Lactaldehyde; (R)-2-Hydroxybutane-1,2,4-tricarboxylate; (R)-2-Ethylmalate; alpha-Isopropylmalate; Acetylenedicarboxylate; (R)-S-Lactoylglutathione; 2-Hydroxyethylenedicarboxylate; 2-(alpha-Hydroxyethyl)thiamine diphosphate; Acetyl adenylate; 2-Propylmalate; Enzyme N6-(lipoyl)lysine; Enzyme N6-(dihydrolipoyl)lysine; [Dihydrolipoyllysine-residue acetyltransferase] S-acetyldihydrolipoyllysine

## Modules complete in this genome
Phosphate acetyltransferase-acetate kinase pathway, acetyl-CoA => acetate (M00579)
Pyruvate oxidation, pyruvate => acetyl-CoA (M00307)

## Related pathways
Glycolysis / Gluconeogenesis; Citrate cycle (TCA cycle); Fatty acid biosynthesis; Alanine, aspartate and glutamate metabolism; Glycine, serine and threonine metabolism; Valine, leucine and isoleucine biosynthesis; Lysine biosynthesis; Glyoxylate and dicarboxylate metabolism; Propanoate metabolism; Butanoate metabolism; Nicotinate and nicotinamide metabolism
